Organism: Flavobacterium columnare ATCC 49512. Proteins placed by automatic annotation (unreviewed entries).

Other members. Genes: FCOL_01090 (G8X916)

Pathway: purine nucleoside salvage (purine metabolism) in Flavobacterium columnare ATCC 49512.
